FoF1-type ATP synthase in Paraburkholderia xenovorans LB400

Genome GCF_000013645.1 (Betaproteobacteria); 9 of 12 orthologous groups present.

- AtpA, FoF1-type ATP synthase, alpha subunit (COG0056; EC 7.1.2.2): BXE_RS12575 (WP_038457824.1, 518 aa), BXE_RS21680 (WP_011490291.1, 513 aa), BXE_RS36965 (WP_011493230.1, 530 aa)
- AtpD, FoF1-type ATP synthase, beta subunit (COG0055; EC 7.1.2.2): BXE_RS12610 (WP_011488687.1, 496 aa), BXE_RS21670 (WP_011490289.1, 464 aa), BXE_RS37000 (WP_085953664.1, 486 aa)
- AtpG, FoF1-type ATP synthase, gamma subunit (COG0224; EC 7.1.2.2): BXE_RS12570 (WP_011488681.1, 284 aa), BXE_RS21675 (WP_011490290.1, 294 aa), BXE_RS36960 (WP_081435620.1, 307 aa)
- AtpH, FoF1-type ATP synthase, delta subunit (COG0712; EC 7.1.2.2): BXE_RS12580 (WP_011488683.1, 249 aa), BXE_RS21685 (WP_007180031.1, 179 aa)
- AtpC, FoF1-type ATP synthase, epsilon subunit (COG0355; EC 7.1.2.2): BXE_RS12605 (WP_011488686.1, 151 aa), BXE_RS21665 (WP_011490288.1, 141 aa), BXE_RS36995 (WP_011493235.1, 139 aa)
- AtpB, FoF1-type ATP synthase, membrane subunit a (COG0356; EC 7.1.2.2): BXE_RS12590 (WP_011488684.1, 231 aa), BXE_RS21700 (WP_011490292.1, 283 aa), BXE_RS36980 (WP_011493233.1, 232 aa)
- AtpF, FoF1-type ATP synthase, membrane subunit b or b' (COG0711; EC 7.1.2.2): BXE_RS21690 (WP_007180032.1, 156 aa)
- AtpE, FoF1-type ATP synthase, membrane subunit c/Archaeal/vacuolar-type H+-ATPase, subunit K (COG0636; EC 7.1.2.2): BXE_RS12585 (WP_007181539.1, 82 aa), BXE_RS36975 (WP_011493232.1, 82 aa)
- AtpI, FoF1-type ATP synthase accessory protein AtpI (COG3312; EC 7.1.2.2): BXE_RS21705 (WP_011490293.1, 181 aa)
Not found in this genome: AtpZ (COG5336), Atp1 (COG5756), AtpR (COG5757)
